A KEGG organism pathway
Organism: Natronoglycomyces albus (Prokaryotes > Bacteria > Actinomycetota > Natronoglycomyces)
Derived from the reference map by orthology, which does not show that the pathway is active here.

[Reactions]
- Anthraniloyl-CoA => 2-Methylquinolin-4-ol. Anthraniloyl-CoA + 2 Malonyl-CoA <=> 2-Methylquinolin-4-ol + 3 CO2 + 3 CoA (R12049, EC 2.3.1.-). Catalysed by acyl carrier protein: JQS30_06210, JQS30_10380.
- Phosphoenolpyruvate <=> 3-Phosphonopyruvate (R00661, EC 5.4.2.9). Catalysed by phosphoenolpyruvate phosphomutase / 2-hydroxyethylphosphonate cytidylyltransferase: aepX (JQS30_13655).
- 3-Phosphonopyruvate => Phosphonoacetaldehyde. 3-Phosphonopyruvate <=> Phosphonoacetaldehyde + CO2 (R04053, EC 4.1.1.82). Catalysed by phosphonopyruvate decarboxylase: aepY (JQS30_13660).
- 2-Hydroxyethylphosphonate => Cytidine 5'-{[hydroxy(2-hydroxyethyl)phosphonoyl]phosphate}. 2-Hydroxyethylphosphonate + CTP <=> Cytidine 5'-{[hydroxy(2-hydroxyethyl)phosphonoyl]phosphate} + Diphosphate (R12498, EC 2.7.7.104). Catalysed by phosphoenolpyruvate phosphomutase / 2-hydroxyethylphosphonate cytidylyltransferase: aepX.
- O-Phospho-L-serine => N-[(2S)-2-Amino-2-carboxyethyl]-L-glutamate. O-Phospho-L-serine + L-Glutamate <=> N-[(2S)-2-Amino-2-carboxyethyl]-L-glutamate + Orthophosphate (R11705, EC 2.5.1.140). Catalysed by N-(2-amino-2-carboxyethyl)-L-glutamate synthase: JQS30_03955.

The pathway described above: Biosynthesis of various antibiotics - Natronoglycomyces albus
KEGG pathway nav00998
Class: Metabolism > Biosynthesis of other secondary metabolites
